A KEGG organism pathway
Organism: Borrelia miyamotoi CT14D4 (Prokaryotes > Bacteria > Spirochaetota > Borrelia)
Projected from a reference pathway through KEGG orthologs, so not all of it need apply to this organism.

Genes
  eno (RJ61_01635): enolase [K01689; EC 4.2.1.11]
  RJ61_03995: polynucleotide phosphorylase [K00962; EC 2.7.7.8]
  RJ61_01100: transcription termination factor Rho [K03628]
  RJ61_02480: ribonuclease Y [K18682; EC 3.1.-.-]
  RJ61_03585: diphosphate--fructose-6-phosphate 1-phosphotransferase [K00850; EC 2.7.1.11]
  dnaK (RJ61_02545): molecular chaperone DnaK [K04043]
  RJ61_01290: heat shock protein Hsp70 [K04043]
  groEL (RJ61_03180): molecular chaperone GroEL [K04077; EC 5.6.1.7]

The pathway described above: RNA degradation - Borrelia miyamotoi CT14D4
KEGG pathway bmiy03018
Class: Genetic Information Processing > Folding, sorting and degradation
